A KEGG organism pathway
Organism: Thiomicrorhabdus lithotrophica (Prokaryotes > Bacteria > other Gammaproteobacteria > Thiomicrorhabdus)
Genes are placed on KEGG's reference pathway by orthology. The organism may not use every step.

[Reactions]
D-Ornithine <=> 5-Amino-2-oxopentanoic acid. D-Ornithine + 2-Oxo acid <=> 5-Amino-2-oxopentanoic acid + D-Amino acid (R02459, EC 2.6.1.21). Catalysed by D-alanine transaminase: NR989_03135.
D-Arginine <=> 5-Guanidino-2-oxopentanoate. D-Arginine + 2-Oxo acid <=> 5-Guanidino-2-oxopentanoate + D-Amino acid (R02924, EC 2.6.1.21). Catalysed by D-alanine transaminase: NR989_03135.
L-Alanine <=> D-Alanine (R00401, EC 5.1.1.1). Catalysed by alanine racemase: alr (NR989_05620).
D-Alanine <=> Pyruvate. D-Alanine + 2-Oxoglutarate <=> Pyruvate + D-Glutamate (R01148, EC 2.6.1.21). Catalysed by D-alanine transaminase: NR989_03135.
D-Alanine => D-Alanyl-D-alanine. ATP + 2 D-Alanine <=> ADP + Orthophosphate + D-Alanyl-D-alanine (R01150, EC 6.3.2.4). Catalysed by D-alanine-D-alanine ligase: NR989_08380.
D-Alanine <=> Pyruvate. D-Amino acid + Pyruvate <=> 2-Oxo acid + D-Alanine (R01344, EC 2.6.1.21). Catalysed by D-alanine transaminase: NR989_03135.
D-Glutamate => UDP-N-acetylmuramoyl-L-alanyl-D-glutamate. ATP + UDP-N-acetylmuramoyl-L-alanine + D-Glutamate <=> ADP + Orthophosphate + UDP-N-acetylmuramoyl-L-alanyl-D-glutamate (R02783, EC 6.3.2.9). Catalysed by UDP-N-acetylmuramoylalanine--D-glutamate ligase: murD (NR989_08475).
D-Phenylalanine <=> Phenylpyruvate. D-Phenylalanine + 2-Oxoglutarate <=> Phenylpyruvate + D-Glutamate (R01582, EC 2.6.1.21). Catalysed by D-alanine transaminase: NR989_03135.
LL-2,6-Diaminoheptanedioate <=> meso-2,6-Diaminoheptanedioate (R02735, EC 5.1.1.7). Catalysed by diaminopimelate epimerase: dapF (NR989_02350).
meso-2,6-Diaminoheptanedioate => L-Lysine. meso-2,6-Diaminoheptanedioate <=> L-Lysine + CO2 (R00451, EC 4.1.1.20). Catalysed by diaminopimelate decarboxylase: lysA (NR989_10035).
D-Lysine => 6-Amino-2-oxohexanoate. D-Lysine + 2-Oxo acid <=> 6-Amino-2-oxohexanoate + D-Amino acid (R02851, EC 2.6.1.21). Catalysed by D-alanine transaminase: NR989_03135.

Name of this pathway: D-Amino acid metabolism - Thiomicrorhabdus lithotrophica
KEGG pathway tlh00470
Class: Metabolism > Metabolism of other amino acids
